Dimethylallyl diphosphate biosynthesis in Zobellella denitrificans

Class: Isoprenoid biosynthesis. Proteins placed by automatic annotation (unreviewed entries).

Sub-pathway: dimethylallyl diphosphate from (2E)-4-hydroxy-3-methylbutenyl diphosphate
Step 1 of 1: 4-hydroxy-3-methylbut-2-enyl diphosphate reductase (EC 1.17.7.4). Genes: ispH (AN401_02760, A0A231N051)
  isopentenyl diphosphate + 2 oxidized [2Fe-2S]-[ferredoxin] + H2O = (2E)-4-hydroxy-3-methylbut-2-enyl diphosphate + 2 reduced [2Fe-2S]-[ferredoxin] + 2 H(+) [RHEA:24488]
  dimethylallyl diphosphate + 2 oxidized [2Fe-2S]-[ferredoxin] + H2O = (2E)-4-hydroxy-3-methylbut-2-enyl diphosphate + 2 reduced [2Fe-2S]-[ferredoxin] + 2 H(+) [RHEA:24825]
